Ubiquinone biosynthesis in Bordetella ansorpii

Class: Cofactor biosynthesis. Proteins placed by automatic annotation (unreviewed entries).

Member: chorismate lyase (EC 4.1.3.40). Genes: ubiC (SAMEA3906486_03485, A0A157SM13)
  chorismate = 4-hydroxybenzoate + pyruvate [RHEA:16505]
Member: 4-hydroxybenzoate polyprenyltransferase (EC 2.5.1.39). Genes: ubiA (SAMEA3906486_01304, A0A157S9L3)
  all-trans-octaprenyl diphosphate + 4-hydroxybenzoate = 4-hydroxy-3-(all-trans-octaprenyl)benzoate + diphosphate [RHEA:27782]
Member: 2-methoxy-6-polyprenyl-1,4-benzoquinol methylase (EC 2.1.1.201); demethylmenaquinone methyltransferase (EC 2.1.1.163). Genes: ubiE (SAMEA3906486_01707, A0A157SBH3)
  a 2-methoxy-6-(all-trans-polyprenyl)benzene-1,4-diol + S-adenosyl-L-methionine = a 5-methoxy-2-methyl-3-(all-trans-polyprenyl)benzene-1,4-diol + S-adenosyl-L-homocysteine + H(+) [RHEA:28286]
  a 2-demethylmenaquinol + S-adenosyl-L-methionine = a menaquinol + S-adenosyl-L-homocysteine + H(+) [RHEA:42640]
Member: 4-hydroxy-3-polyprenylbenzoate decarboxylase (EC 4.1.1.98). Genes: ubiD (SAMEA3906486_00435, A0A157S5N4)
  a 4-hydroxy-3-(all-trans-polyprenyl)benzoate + H(+) = a 2-(all-trans-polyprenyl)phenol + CO2 [RHEA:41680]
Member: 3-demethylubiquinol 3-O-methyltransferase (EC 2.1.1.64); 2-polyprenyl-6-hydroxyphenol methylase (EC 2.1.1.222). Genes: ubiG (SAMEA3906486_01891, A0A157SCN4)
  a 3-demethylubiquinol + S-adenosyl-L-methionine = a ubiquinol + S-adenosyl-L-homocysteine + H(+) [RHEA:44380]
  a 3-(all-trans-polyprenyl)benzene-1,2-diol + S-adenosyl-L-methionine = a 2-methoxy-6-(all-trans-polyprenyl)phenol + S-adenosyl-L-homocysteine + H(+) [RHEA:31411]
Member: 3-demethoxyubiquinol 3-hydroxylase (EC 1.14.99.60). Genes: coq7 (SAMEA3906486_02709, A0A157SH59)
  a 5-methoxy-2-methyl-3-(all-trans-polyprenyl)benzene-1,4-diol + AH2 + O2 = a 3-demethylubiquinol + A + H2O [RHEA:50908]
Other members. Genes: ubiB (SAMEA3906486_01710, A0A157SBH2), ubiJ (SAMEA3906486_01709, A0A157SBH4), ubiH (SAMEA3906486_02348, A0A157SG28), ubiF (SAMEA3906486_03179, A0A157SJZ3), yqiC (SAMEA3906486_05236, A0A157SW13)
